poly(ribitol phosphate) wall teichoic acid biosynthesis II (S. aureus) in Enterocloster clostridioformis
Subsystem of YL32 (AGStecher/OMM12-Resource), a genome-scale metabolic model of Enterocloster clostridioformis. It holds 4 reactions and 19 genes.

1. ATP phosphohydrolase (protein-secreting), EC 7.1.2.2, 3.6.3.14
   H2O + ATP → Phosphate + H+ + ADP  (cytosol)
   Genes: ((QQQ98301_1 or QQQ98646_1 or QQR00723_1) and QQR00721_1) or QQQ98159_1 or QQQ98405_1 or QQQ98717_1 or QQQ99697_1 or QQQ99743_1 or QQR01136_1 or QQR01228_1 or QQR02167_1 or QQR02175_1 or QQR02426_1 or QQR02427_1 or QQR02527_1 or QQR02756_1 or QQR03076_1 or QQR03591_1
   KEGG R00086; MetaNetX MNXR96131

2. Teichoic acid (unsubstituted) export, EC 7.5.2.4, 3.6.3.40
   Prenol-45n teichoic acid + Peptidoglycan polymer (n-1 subunits) ⇌ H+ + Undecaprenylphosphate + glycerol teichoic acid (n=45), linked, unsubstituted  (cytosol)
   Genes: QQQ98717_1

3. Teichoic acid (glucose substituted) export, EC 7.5.2.4, 3.6.3.40
   Peptidoglycan polymer (n-1 subunits) + Prenol-45n teichoic acid-glucose substituted ⇌ H+ + Undecaprenylphosphate + glycerol teichoic acid (n=45), linked, glucose substituted  (cytosol)
   Genes: QQQ98717_1

4. Teichoic acid (D-alanine substituted) export, EC 7.5.2.4, 3.6.3.40
   Peptidoglycan polymer (n-1 subunits) + Prenol-45n teichoic acid-alanine substituted ⇌ H+ + Undecaprenylphosphate + glycerol teichoic acid (n=45), linked, D-ala substituted  (cytosol)
   Genes: QQQ98717_1

Genes: QQQ98301_1, QQQ98646_1, QQR00723_1, QQR00721_1, QQQ98159_1, QQQ98405_1, QQQ98717_1, QQQ99697_1, QQQ99743_1, QQR01136_1, QQR01228_1, QQR02167_1, QQR02175_1, QQR02426_1, QQR02427_1, QQR02527_1, QQR02756_1, QQR03076_1, QQR03591_1